A KEGG organism pathway
Organism: Gluconobacter sphaericus (Prokaryotes > Bacteria > Alphaproteobacteria > Gluconobacter)
Projected from a reference pathway through KEGG orthologs, so not all of it need apply to this organism.

## Reactions
Phenol => 4-Hydroxybenzoate. 4-Hydroxybenzoate <=> Phenol + CO2 (R01238, EC 4.1.1.61). Catalysed by flavin prenyltransferase: IGS75_08625.
Benzonitrile => Benzoate. Benzonitrile + 2 H2O <=> Benzoate + Ammonia (R05591, EC 3.5.5.1). Catalysed by nitrilase: IGS75_03015.
Gallate => 1,2,3-Trihydroxybenzene. Gallate <=> 1,2,3-Trihydroxybenzene + CO2 (R03247, EC 4.1.1.59). Catalysed by gallate decarboxylase subunit C: IGS75_08620.

The pathway described above: Aminobenzoate degradation - Gluconobacter sphaericus
KEGG pathway gsp00627
Class: Metabolism > Xenobiotics biodegradation and metabolism
